D-alanine biosynthesis in Oxalobacter paraformigenes

Class: Amino-acid biosynthesis. Proteins placed by automatic annotation (unreviewed entries).

Sub-pathway: D-alanine from L-alanine
Step 1 of 1: alanine racemase (EC 5.1.1.1). Genes: OFAG_00669 (C3X2T0)
  L-alanine = D-alanine [RHEA:20249]
